Organism: Mesorhizobium australicum. Proteins placed by automatic annotation (unreviewed entries).

Sub-pathway: acetyl-CoA from acetate
Step 1 of 2: acetate kinase (EC 2.7.2.1). Genes: ackA (SAMN02982922_4503, A0A1X7PJ77)
  acetate + ATP = acetyl phosphate + ADP [RHEA:11352]

Pathway: acetyl-CoA biosynthesis (metabolic intermediate biosynthesis) in Mesorhizobium australicum.
